# Phenylalanine metabolism - Aurantimicrobium sp. MWH-Uga1
KEGG pathway auw00360
Organism: Aurantimicrobium sp. MWH-Uga1 (Prokaryotes > Bacteria > Actinomycetota > Aurantimicrobium)
Genes are placed on KEGG's reference pathway by orthology. The organism may not use every step.
Class: Metabolism > Amino acid metabolism

Reactions
* trans-Cinnamate => cis-3-(3-Carboxyethenyl)-3,5-cyclohexadiene-1,2-diol. trans-Cinnamate + Oxygen + NADH + H+ <=> cis-3-(3-Carboxyethenyl)-3,5-cyclohexadiene-1,2-diol + NAD+ (R06783, EC 1.14.12.19). Catalysed by 3-phenylpropionate/trans-cinnamate dioxygenase ferredoxin reductase component: thcD_1 (AURUGA1_00408); 3-phenylpropionate/trans-cinnamate dioxygenase ferredoxin component: hcaC (AURUGA1_00974).
* Phenylpropanoate => cis-3-(Carboxy-ethyl)-3,5-cyclo-hexadiene-1,2-diol. Phenylpropanoate + Oxygen + NADH + H+ <=> cis-3-(Carboxy-ethyl)-3,5-cyclo-hexadiene-1,2-diol + NAD+ (R06782, EC 1.14.12.19). Catalysed by 3-phenylpropionate/trans-cinnamate dioxygenase ferredoxin reductase component: thcD_1; 3-phenylpropionate/trans-cinnamate dioxygenase ferredoxin component: hcaC.
* Phenylpyruvate <=> L-Phenylalanine. L-Phenylalanine + 2-Oxoglutarate <=> Phenylpyruvate + L-Glutamate (R00694, EC 2.6.1.1, 2.6.1.9). Catalysed by aspartate aminotransferase: AURUGA1_01398; histidinol-phosphate aminotransferase: hisC (AURUGA1_00635), pat (AURUGA1_01392).
* 2-Phenylacetamide => Phenylacetic acid. 2-Phenylacetamide + H2O <=> Phenylacetic acid + Ammonia (R02540, EC 3.5.1.4). Catalysed by amidase: mdlY (AURUGA1_00253).
* L-Phenylalanine => 2-Phenylacetamide. L-Phenylalanine + Oxygen <=> 2-Phenylacetamide + CO2 (R00698, EC 1.11.1.21). Catalysed by catalase-peroxidase: katG (AURUGA1_00951).
* L-Phenylalanine => Phenethylamine. L-Phenylalanine <=> Phenethylamine + CO2 (R00699, EC 4.1.1.28). Catalysed by aromatic-L-amino-acid/L-tryptophan decarboxylase: ddc_1 (AURUGA1_00257).
